Flagellar assembly - Paracoccus zhejiangensis
KEGG pathway pzh02040
Organism: Paracoccus zhejiangensis (Prokaryotes > Bacteria > Alphaproteobacteria > Paracoccus)
The steps and any description are KEGG's general ones. This genome's genes are matched to them by orthology.
Class: Cellular Processes > Cell motility

## Genes
  CX676_17300: flagellar hook-basal body protein FliE [K02408]
  fliF (CX676_10305): flagellar M-ring protein FliF [K02409]
  CX676_09335: flagellar motor switch protein FliG [K02410]
  fliI (CX676_17315): flagellum-specific ATP synthase FliI [K02412; EC 7.4.2.8]
  CX676_10300: flagellar basal body protein FliL [K02415]
  CX676_17270: hypothetical protein [K02415]
  CX676_08320: hypothetical protein [K02416]
  CX676_10315: hypothetical protein [K02417]
  fliP (CX676_10320): flagellar biosynthetic protein FliP [K02419]
  CX676_17295: flagellar biosynthetic protein FliQ [K02420]
  CX676_10270: type III secretion protein [K02421]
  CX676_10275: flagellar biosynthesis protein FlhA [K02400]
  CX676_10265: flagellar biosynthesis protein FlhB [K02401]
  flgA (CX676_17280): flagella basal body P-ring formation protein FlgA [K02386]
  flgB (CX676_17310): flagellar basal body rod protein FlgB [K02387]
  CX676_17305: flagellar basal body rod protein FlgC [K02388]
  CX676_11850: flagellar basal body rod modification protein [K02389]
  CX676_11040: flagellar biosynthesis protein FlgE [K02390]
  flgF (CX676_17290): flagellar basal-body rod protein FlgF [K02391]
  flgG (CX676_17285): flagellar basal-body rod protein FlgG [K02392]
  CX676_17275: flagellar basal body L-ring protein [K02393]
  flgI (CX676_11025): flagellar biosynthesis protein FlgA [K02394]
  CX676_11860: hypothetical protein [K02395]
  CX676_11035: flagellar hook-associated protein FlgK [K02396]
  CX676_11030: hypothetical protein [K02397]
  CX676_11870: flagellin [K02406]
  motA (CX676_10285): flagellar motor stator protein MotA [K02556]
  CX676_11045: chemotaxis protein MotB [K02557]
  CX676_04465: RNA polymerase sigma factor RpoD [K03086]
